Organism: Actinomyces graevenitzii C83. Proteins placed by automatic annotation (unreviewed entries).

Sub-pathway: XMP from IMP
Step 1 of 1: IMP dehydrogenase (EC 1.1.1.205). Genes: guaB (HMPREF0045_01592, G9PH68)
  IMP + NAD(+) + H2O = XMP + NADH + H(+) [RHEA:11708]

Pathway: XMP biosynthesis via de novo pathway (purine metabolism) in Actinomyces graevenitzii C83.
